Chromatin organisation > histone chaperone activities > HIRA histone chaperone complex > component UBN
Hordeum vulgare, MapMan bin assignment (PLAZA 5.0)

Identifier: 12.2.3.2
Parent bin: Chromatin organisation > histone chaperone activities > HIRA histone chaperone complex

Genes assigned to this bin (2):
- Horvu_MOREX_1H01G402200
- Horvu_MOREX_3H01G565300
